Glutamate metabolism in Rhodococcus equi 103S
Subsystem of AGORA2 Rhodococcus equi 103S, a genome-scale metabolic model of Rhodococcus equi 103S, version 2.01. It holds 13 reactions and 29 genes.

1. D-Glutamate hydro-lyase (cyclizing)
   D-Glutamate <=> 5-Oxo-D-proline + Water  (cytosol)
   Genes: WP_013414491.1 or REQ_RS00840 or WP_013416067.1 or WP_013414489.1

2. glutamate racemase, EC 5.1.1.3
   D-Glutamate <=> L-glutamate  (cytosol)
   Genes: 685727.3.3638.peg

3. 4-aminobutyrate transaminase, EC 2.6.1.19
   4-Aminobutanoate + 2-Oxoglutarate <=> L-glutamate + Succinic semialdehyde  (cytosol)
   Genes: REQ_RS08695

4. L-Alanine Transaminase, EC 2.6.1.2
   2-Oxoglutarate + L-alanine <=> L-glutamate + Pyruvate  (cytosol)
   Genes: 685727.3.4057.peg

5. ATP:L-glutamate 1-phosphotransferase
   ATP + L-glutamate + proton <=> ADP + L-Glutamyl 1-phosphate  (cytosol)
   Genes: REQ_RS10790 or WP_013417264.1 or WP_013415940.1

6. Glutamine Synthetase, EC 6.3.1.2
   ATP + L-glutamate + Ammonium => ADP + L-glutamine + proton + hydrogenphosphate  (cytosol)
   Genes: 685727.3.2845_18.peg or 685727.3.2860_18.peg

7. glutaminase, EC 1.4.1.13, 1.4.7.1, 3.5.1.2, 3.5.1.38, 4.3.3.6, 6.3.4.2, 6.3.5.2, 6.3.5.4, 6.3.5.5
   L-glutamine + Water => L-glutamate + Ammonium  (cytosol)
   Genes: 685727.3.2045.peg

8. Glutamate Decarboxylase, EC 4.1.1.15
   L-glutamate + proton => 4-Aminobutanoate + Carbon dioxide  (cytosol)
   Genes: (REQ_RS02330 or WP_044991521.1 or REQ_RS22970) or REQ_RS12925

9. glutamate dehydrogenase (NAD), EC 1.4.1.4
   L-glutamate + Water + Nicotinamide adenine dinucleotide => 2-Oxoglutarate + proton + Nicotinamide adenine dinucleotide - reduced + Ammonium  (cytosol)
   Genes: 685727.3.3029_7.peg or 685727.3.4196_7.peg

10. L-Glutamate:NADP+ oxidoreductase (transaminating), EC 1.4.1.13
   2 L-glutamate + Nicotinamide adenine dinucleotide phosphate <=> 2-Oxoglutarate + L-glutamine + proton + Nicotinamide adenine dinucleotide phosphate - reduced  (cytosol)
   Genes: (REQ_RS00235 or REQ_RS12425) and (REQ_RS12430 or REQ_RS00230 or REQ_RS19405)

11. glutamate synthase (NADH2), EC 1.4.1.13
   2-Oxoglutarate + L-glutamine + proton + Nicotinamide adenine dinucleotide - reduced => 2 L-glutamate + Nicotinamide adenine dinucleotide  (cytosol)
   Genes: 685727.3.2533_2.peg or 685727.3.2534_1.peg or 685727.3.44_1.peg or 685727.3.45_2.peg

12. 1-pyrroline-5-carboxylate dehydrogenase, EC 1.5.1.12
   1-Pyrroline-5-carboxylate + 2 Water + Nicotinamide adenine dinucleotide => L-glutamate + proton + Nicotinamide adenine dinucleotide - reduced  (cytosol)
   Genes: REQ_RS06930

13. 1-pyrroline-5-carboxylate dehydrogenase, EC 1.5.1.12
   L-Glutamate 5-semialdehyde + Water + Nicotinamide adenine dinucleotide => L-glutamate + 2 proton + Nicotinamide adenine dinucleotide - reduced  (cytosol)
   Genes: REQ_RS06930

Genes: REQ_RS08695, 685727.3.4057.peg, REQ_RS10790, WP_013417264.1, WP_013415940.1, 685727.3.2845_18.peg, 685727.3.2860_18.peg, REQ_RS02330, WP_044991521.1, REQ_RS22970, REQ_RS12925, 685727.3.3029_7.peg, 685727.3.4196_7.peg, WP_013414491.1, REQ_RS00840, WP_013416067.1, WP_013414489.1, 685727.3.2045.peg, REQ_RS00235, REQ_RS12425, REQ_RS12430, REQ_RS00230, REQ_RS19405, 685727.3.3638.peg, 685727.3.2533_2.peg, 685727.3.2534_1.peg, 685727.3.44_1.peg, 685727.3.45_2.peg, REQ_RS06930